Protoporphyrin-IX biosynthesis in Microbotryum intermedium

Class: Porphyrin-containing compound metabolism. Proteins placed by automatic annotation (unreviewed entries).

Sub-pathway: 5-aminolevulinate from glycine
Step 1 of 1: 5-aminolevulinate synthase (EC 2.3.1.37). Genes: BQ2448_1619 (A0A238FAJ0)
  succinyl-CoA + glycine + H(+) = 5-aminolevulinate + CO2 + CoA [RHEA:12921]

Sub-pathway: coproporphyrinogen-III from 5-aminolevulinate
Step 1 of 4: porphobilinogen synthase (EC 4.2.1.24). Genes: BQ2448_1446 (A0A238F859)
  2 5-aminolevulinate = porphobilinogen + 2 H2O + H(+) [RHEA:24064]
Step 2 of 4: hydroxymethylbilane synthase (EC 2.5.1.61). Genes: BQ2448_3040 (A0A238FC83)
  4 porphobilinogen + H2O = hydroxymethylbilane + 4 NH4(+) [RHEA:13185]
Step 4 of 4: uroporphyrinogen decarboxylase (EC 4.1.1.37). Genes: BQ2448_3649 (A0A238FCH3)
  uroporphyrinogen III + 4 H(+) = coproporphyrinogen III + 4 CO2 [RHEA:19865]
  uroporphyrinogen I + 4 H(+) = coproporphyrinogen I + 4 CO2 [RHEA:31239]

Not placed at a step:
Other members. Genes: BQ2448_3698 (A0A238FIN5), BQ2448_7103 (A0A238FPP4)
